# Novobiocin biosynthesis - Runella rosea
KEGG pathway run00401
Organism: Runella rosea (Prokaryotes > Bacteria > Bacteroidota > Runella)
The steps and any description are KEGG's general ones. This genome's genes are matched to them by orthology.
Class: Metabolism > Biosynthesis of other secondary metabolites

Reactions
  L-Tyrosine <=> 3-(4-Hydroxyphenyl)pyruvate. L-Tyrosine + 2-Oxoglutarate <=> 3-(4-Hydroxyphenyl)pyruvate + L-Glutamate (R00734, EC 2.6.1.1, 2.6.1.9). Catalysed by aspartate aminotransferase: DR864_00670; histidinol-phosphate aminotransferase: DR864_05375, DR864_05390, hisC (DR864_06695).
  Prephenate => 3-(4-Hydroxyphenyl)pyruvate. Prephenate + NAD+ <=> 3-(4-Hydroxyphenyl)pyruvate + CO2 + NADH + H+ (R01728, EC 1.3.1.12). Catalysed by prephenate dehydrogenase: DR864_09840.
